1D-myo-inositol hexakisphosphate biosynthesis IV (Dictyostelium) in Desmarestia herbacea
Subsystem of 16bestgem Desmarestia herbacea MALE, a genome-scale metabolic model of Desmarestia herbacea. It holds 4 reactions and 9 genes.

reaction | equation | compartment | EC | gene rule | PMID
1D-myo-inositol-3-phosphate lyase (isomerizing) | D-glucopyranose 6-phosphate -> 1D-myo-inositol 3-monophosphate | cytosol | - | (D_herbacea_M_contig311_8436_1) or (D_herbacea_M_contig66_13804_1) or (D_herbacea_M_contig66_13803_1) or (D_herbacea_M_contig66_13804_1 and D_herbacea_M_contig66_13803_1) | -
RXN-10984 | ATP + D-myo-inositol (3,4,6)-trisphosphate -> D-myo-inositol (1,3,4,6)-tetrakisphosphate + ADP + H+ | cytosol | - | (D_herbacea_M_contig295_7920_1) or (D_herbacea_M_contig632_13635_1) or (D_herbacea_M_contig501_11987_1) | -
ATP:1D-myo-inositol-1,3,4,6-tetrakisphosphate 5-phosphotransferase | D-myo-inositol (1,3,4,6)-tetrakisphosphate + ATP -> H+ + D-myo-inositol 1,3,4,5,6-pentakisphosphate + ADP | cytosol | - | D_herbacea_M_contig14_2374_1 | -
ATP:1D-myo-inositol 1,3,4,5,6-pentakisphosphate 2-phosphotransferase | ATP + D-myo-inositol 1,3,4,5,6-pentakisphosphate -> ADP + phytate + H+ | cytosol | - | (D_herbacea_M_contig166_3642_1) or (D_herbacea_M_contig126_1781_1) | -